L-cysteine biosynthesis in Podiceps cristatus

Class: Amino-acid biosynthesis. Proteins placed by automatic annotation (unreviewed entries).

Sub-pathway: L-cysteine from L-homocysteine and L-serine
Step 1 of 2: cystathionine beta-synthase (EC 4.2.1.22). Genes: N338_01409 (A0A094LAV4)
  L-homocysteine + L-serine = L,L-cystathionine + H2O [RHEA:10112]
